Organism: Calothrix parasitica NIES-267. Proteins placed by automatic annotation (unreviewed entries).

Sub-pathway: (R)-pantoate from 3-methyl-2-oxobutanoate
Step 1 of 2: 3-methyl-2-oxobutanoate hydroxymethyltransferase (EC 2.1.2.11). Genes: panB (NIES267_24720, A0A1Z4LP30)
  (6R)-5,10-methylene-5,6,7,8-tetrahydrofolate + 3-methyl-2-oxobutanoate + H2O = 2-dehydropantoate + (6S)-5,6,7,8-tetrahydrofolate [RHEA:11824]

Sub-pathway: beta-alanine from L-aspartate
Step 1 of 1: aspartate 1-decarboxylase (EC 4.1.1.11). Genes: panD (NIES267_52390, A0A1Z4LXC1)
  L-aspartate + H(+) = beta-alanine + CO2 [RHEA:19497]

Sub-pathway: (R)-pantothenate from (R)-pantoate and beta-alanine
Step 1 of 1: pantoate--beta-alanine ligase (AMP-forming) (EC 6.3.2.1); (d)CMP kinase (EC 2.7.4.25). Genes: panC/cmk (NIES267_28570, A0A1Z4LQ50)
  (R)-pantoate + beta-alanine + ATP = (R)-pantothenate + AMP + diphosphate + H(+) [RHEA:10912]
  dCMP + ATP = dCDP + ADP [RHEA:25094]
  CMP + ATP = CDP + ADP [RHEA:11600]

Pathway: (R)-pantothenate biosynthesis (cofactor biosynthesis) in Calothrix parasitica NIES-267.
